A KEGG organism pathway
Organism: Hippoglossus hippoglossus (Atlantic halibut) (Eukaryotes > Animals > Fishes > other Teleostei)
The steps and any description are KEGG's general ones. This genome's genes are matched to them by orthology.

Reaction sequence 1:
1) L-Glutamate => gamma-L-Glutamyl-L-cysteine. ATP + L-Glutamate + L-Cysteine <=> ADP + Orthophosphate + gamma-L-Glutamyl-L-cysteine (R00894, EC 6.3.2.2). Catalysed by glutamate---cysteine ligase catalytic subunit: gclc (117775980); glutamate---cysteine ligase regulatory subunit: gclm (117760456).
2) gamma-L-Glutamyl-L-cysteine => Glutathione. ATP + gamma-L-Glutamyl-L-cysteine + Glycine <=> ADP + Orthophosphate + Glutathione (R00497, EC 6.3.2.3). Catalysed by glutathione synthase: gss (117764813).

Further reactions:
- gamma-L-Glutamyl-L-cysteine => L-Cysteine + 5-Oxoproline. gamma-L-Glutamyl-L-cysteine <=> 5-Oxoproline + L-Cysteine (R02743, EC 4.3.2.9). Catalysed by gamma-glutamylcyclotransferase: ggcta (117770164), ggctb (117777335).
- 5-Oxoproline => L-Glutamate. ATP + 5-Oxoproline + 2 H2O <=> ADP + Orthophosphate + L-Glutamate (R00251, EC 3.5.2.9). Catalysed by 5-oxoprolinase (ATP-hydrolysing): oplah (117754060).
- NADPH + Glutathione disulfide => NADP+ + Glutathione. 2 Glutathione + NADP+ <=> Glutathione disulfide + NADPH + H+ (R00115, EC 1.8.1.7). Catalysed by glutathione reductase (NADPH): gsr (117769510).
- Glutathione => Glutathione disulfide. Hydrogen peroxide + 2 Glutathione <=> Glutathione disulfide + 2 H2O (R00274, EC 1.11.1.9). Catalysed by glutathione peroxidase: gpx9 (117752960), gpx2 (117755902), gpx7 (117759816), gpx1a (117761278), gpx1b (117761852), gpx8 (117767371), gpx3 (117769522).
- Glutathione => Cys-Gly + L-Glutamate. Glutathione + H2O <=> Cys-Gly + L-Glutamate (R00494, EC 3.4.19.13). Catalysed by gamma-glutamyltranspeptidase / glutathione hydrolase: 117759901, 117765333; gamma-glutamyltranspeptidase / glutathione hydrolase / leukotriene-C4 hydrolase: ggt5a (117767799), ggt1a (117768225), ggt1b (117772003), 117772005, 117772006.
- Cys-Gly => Glycine + L-Cysteine. Cys-Gly + H2O <=> L-Cysteine + Glycine (R00899, EC 3.4.11.1, 3.4.11.2). Catalysed by leucyl aminopeptidase: zgc:152830 (117768011); aminopeptidase N: 117759167, 117763267, 117763509, 117763510, 117763511; cytosol aminopeptidase: lap3 (117767668).
- Glutathione + L-Amino acid => (5-L-Glutamyl)-L-amino acid + Cys-Gly. Glutathione + L-Amino acid <=> Cys-Gly + (5-L-Glutamyl)-L-amino acid (R01262, EC 2.3.2.2). Catalysed by gamma-glutamyltranspeptidase / glutathione hydrolase: 117759901, 117765333; gamma-glutamyltranspeptidase / glutathione hydrolase / leukotriene-C4 hydrolase: ggt5a, ggt1a, ggt1b, 117772005, 117772006.
- (5-L-Glutamyl)-L-amino acid <=> 5-Oxoproline + L-Amino acid (R03749, EC 4.3.2.9). Catalysed by gamma-glutamylcyclotransferase: ggcta, ggctb.
- Glutathione => Glutathione disulfide. Insulin + 2 Glutathione <=> Reduced insulin + Glutathione disulfide (R02824, EC 1.8.4.2). Catalysed by protein-disulfide reductase (glutathione): txndc12 (117777660).
- Glutathione => Glutathione disulfide. Lipid hydroperoxide + 2 Glutathione <=> Lipid + Glutathione disulfide + 2 H2O (R03167, EC 1.11.1.12). Catalysed by phospholipid-hydroperoxide glutathione peroxidase: gpx4a (117760019), 117778055.
- RX + Glutathione => R-S-Glutathione. RX + Glutathione <=> Halide + R-S-Glutathione (R03522, EC 2.5.1.18). Catalysed by glutathione S-transferase: mgst3b (117756004), 117757577, 117757578, gstt2 (117766573), 117767637, 117770379, 117770381, 117770581, 117775349, gstt1b (117775384), 117775996, 117775997, mgst3a (117778052); glutathione S-transferase kappa 1: 117776832; glutathione transferase: lancl1 (117776970).
- R-S-Glutathione => R-S-Cysteinylglycine + L-Glutamate. R-S-Glutathione + H2O <=> R-S-Cysteinylglycine + L-Glutamate (R03916, EC 2.3.2.2). Catalysed by gamma-glutamyltranspeptidase / glutathione hydrolase: 117759901, 117765333; gamma-glutamyltranspeptidase / glutathione hydrolase / leukotriene-C4 hydrolase: ggt5a, ggt1a, ggt1b, 117772005, 117772006.
- R-S-Cysteinylglycine => S-Substituted L-cysteine + Glycine. R-S-Cysteinylglycine + H2O <=> S-Substituted L-cysteine + Glycine (R04951, EC 3.4.11.1, 3.4.11.2). Catalysed by leucyl aminopeptidase: zgc:152830; aminopeptidase N: 117759167, 117763267, 117763509, 117763510, 117763511; cytosol aminopeptidase: lap3.
- S-Substituted L-cysteine + Acetyl-CoA => S-Substituted N-acetyl-L-cysteine. Acetyl-CoA + S-Substituted L-cysteine <=> CoA + S-Substituted N-acetyl-L-cysteine (R04950, EC 2.3.1.80). Catalysed by N-acetyltransferase 8: nat8 (117756335), nat8l2 (117761448), 117764580.
- Glutathione => Glutathione disulfide. Protein dithiol + Glutathione disulfide <=> Protein disulfide + 2 Glutathione (R03915, EC 1.8.4.2). Catalysed by protein-disulfide reductase (glutathione): txndc12.
- Glutathione <=> Cys-Gly + 5-Oxoproline (R11861, EC 4.3.2.7). Catalysed by glutathione-specific gamma-glutamylcyclotransferase: chac2 (117753293), 117756486, chac1 (117758364).
- Glutathione => Glutathione disulfide. 2 Glutathione + ROOH <=> Glutathione disulfide + H2O + ROH (R12578, EC 1.11.1.27). Catalysed by peroxiredoxin 6: prdx6 (117760237), 117778438.
- Spermidine => Spermine. S-Adenosylmethioninamine + Spermidine <=> 5'-Methylthioadenosine + Spermine (R02869, EC 2.5.1.22). Catalysed by spermine synthase: sms (117774519).
- Tryparedoxin => Tryparedoxin disulfide. 2'-Deoxyribonucleoside diphosphate + Tryparedoxin disulfide + H2O <=> Ribonucleoside diphosphate + Tryparedoxin (R08363, EC 1.17.4.1). Catalysed by ribonucleoside-diphosphate reductase subunit M1: 117772415, 117773971; ribonucleoside-diphosphate reductase subunit M2: 117758742, 117758743, rrm2b (117770343).
- Trypanothione => Trypanothione disulfide. 2'-Deoxyribonucleoside diphosphate + Trypanothione disulfide + H2O <=> Ribonucleoside diphosphate + Trypanothione (R08364, EC 1.17.4.1). Catalysed by ribonucleoside-diphosphate reductase subunit M1: 117772415, 117773971; ribonucleoside-diphosphate reductase subunit M2: 117758742, 117758743, rrm2b.
- NADP+ => NADPH. Isocitrate + NADP+ <=> 2-Oxoglutarate + CO2 + NADPH + H+ (R00267, EC 1.1.1.42). Catalysed by isocitrate dehydrogenase: idh1 (117755303), 117756635, idh2 (117763372).
- NADP+ => NADPH. 6-Phospho-D-gluconate + NADP+ <=> D-Ribulose 5-phosphate + CO2 + NADPH + H+ (R01528, EC 1.1.1.44). Catalysed by 6-phosphogluconate dehydrogenase: pgd (117764883).
- NADP+ => NADPH. beta-D-Glucose 6-phosphate + NADP+ <=> D-Glucono-1,5-lactone 6-phosphate + NADPH + H+ (R02736, EC 1.1.1.363, 1.1.1.49). Catalysed by glucose-6-phosphate 1-dehydrogenase: g6pd (117764058), 117764772.
- L-Ornithine => Putrescine. L-Ornithine <=> Putrescine + CO2 (R00670, EC 4.1.1.17). Catalysed by ornithine decarboxylase: 117756193, 117756306.
- Putrescine => Spermidine. S-Adenosylmethioninamine + Putrescine <=> 5'-Methylthioadenosine + Spermidine (R01920, EC 2.5.1.16). Catalysed by spermidine synthase: srm (117764184).
- Cadaverine => Aminopropylcadaverine. S-Adenosylmethioninamine + Cadaverine <=> 5'-Methylthioadenosine + Aminopropylcadaverine (R08359, EC 2.5.1.16). Catalysed by spermidine synthase: srm.

The pathway described above: Glutathione metabolism - Hippoglossus hippoglossus (Atlantic halibut)
KEGG pathway hhip00480
Class: Metabolism > Metabolism of other amino acids

Modules complete in this genome:
- Glutathione biosynthesis, glutamate => glutathione (M00118)
